MBNL2: predicted functional interactions
Reactome functional interaction network. Organism: Homo sapiens.

MBNL2 has a predicted functional interaction (classifier score) with HNRNPLL (0.92), MBNL1 (0.96), MBNL3 (0.93).